MapMan bin: Protein biosynthesis > organelle machinery > plastidial ribosome > large ribosomal subunit proteome > component psRPL31
Species: Malus domestica
Database: MapMan bin assignment (PLAZA 5.0)
Identifier: 17.7.2.1.26
Parent bin: Protein biosynthesis > organelle machinery > plastidial ribosome > large ribosomal subunit proteome

Genes assigned to this bin (2):
- MD08G1027600
- MD15G1023800
